Organism: Chara braunii
Source: MapMan bin assignment (PLAZA 5.0)

Genes assigned to this bin (1):
- CBR_g48422

MapMan bin: Redox homeostasis > ascorbate-based redox regulation > ascorbate metabolism > L-galactose biosynthesis pathway > L-galactono-1,4-lactone dehydrogenase (GLDH)
Identifier: 10.5.6.1.8
Parent bin: Redox homeostasis > ascorbate-based redox regulation > ascorbate metabolism > L-galactose biosynthesis pathway
